UMP biosynthesis via de novo pathway in Pirellula staleyi DSM 6068

Class: Pyrimidine metabolism. Proteins placed by automatic annotation (unreviewed entries).

Sub-pathway: (S)-dihydroorotate from bicarbonate
Step 1 of 3: carbamoyl-phosphate synthase (glutamine-hydrolyzing) (EC 6.3.5.5); glutaminase (EC 3.5.1.2). Genes: carA (Psta_4606, D2R745)
  hydrogencarbonate + L-glutamine + 2 ATP + H2O = carbamoyl phosphate + L-glutamate + 2 ADP + phosphate + 2 H(+) [RHEA:18633]
  L-glutamine + H2O = L-glutamate + NH4(+) [RHEA:15889]
Step 1 of 3: carbamoyl-phosphate synthase (glutamine-hydrolyzing) (EC 6.3.5.5); carbamoyl-phosphate synthase (ammonia) (EC 6.3.4.16). Genes: carB (Psta_1525, D2QXL5)
  hydrogencarbonate + L-glutamine + 2 ATP + H2O = carbamoyl phosphate + L-glutamate + 2 ADP + phosphate + 2 H(+) [RHEA:18633]
  hydrogencarbonate + NH4(+) + 2 ATP = carbamoyl phosphate + 2 ADP + phosphate + 2 H(+) [RHEA:18029]
Step 2 of 3: aspartate carbamoyltransferase (EC 2.1.3.2). Genes: pyrB (Psta_4486, D2R643)
  carbamoyl phosphate + L-aspartate = N-carbamoyl-L-aspartate + phosphate + H(+) [RHEA:20013]
Step 3 of 3: dihydroorotase (EC 3.5.2.3). Genes: pyrC (Psta_4485, D2R642)
  (S)-dihydroorotate + H2O = N-carbamoyl-L-aspartate + H(+) [RHEA:24296]

Sub-pathway: UMP from orotate
Step 1 of 2: orotate phosphoribosyltransferase (EC 2.4.2.10). Genes: pyrE (Psta_1790, D2QZ10)
  orotidine 5'-phosphate + diphosphate = orotate + 5-phospho-alpha-D-ribose 1-diphosphate [RHEA:10380]
Step 2 of 2: orotidine-5'-phosphate decarboxylase (EC 4.1.1.23). Genes: pyrF (Psta_1002, D2R869)
  orotidine 5'-phosphate + H(+) = UMP + CO2 [RHEA:11596]

Not placed at a step:
Member. Genes: pyrD (Psta_3116, D2QWH7)
  (S)-dihydroorotate + A = orotate + AH2 [RHEA:18073]
